Arginine and proline metabolism - Methylomonas sp. LW13
KEGG pathway metl00330
Organism: Methylomonas sp. LW13 (Prokaryotes > Bacteria > other Gammaproteobacteria > Methylomonas)
Genes are placed on KEGG's reference pathway by orthology. The organism may not use every step.
Class: Metabolism > Amino acid metabolism

Proline biosynthesis, glutamate => proline (module M00015, complete in this genome):
1) L-Glutamate => L-Glutamyl 5-phosphate. ATP + L-Glutamate <=> ADP + L-Glutamyl 5-phosphate (R00239, EC 2.7.2.11). Catalysed by glutamate 5-kinase: U737_02445.
2) L-Glutamyl 5-phosphate => L-Glutamate 5-semialdehyde. L-Glutamate 5-semialdehyde + Orthophosphate + NADP+ <=> L-Glutamyl 5-phosphate + NADPH + H+ (R03313, EC 1.2.1.41). Catalysed by glutamate-5-semialdehyde dehydrogenase: U737_05285, U737_05555.
3) L-Glutamate 5-semialdehyde <=> (S)-1-Pyrroline-5-carboxylate. L-Glutamate 5-semialdehyde <=> (S)-1-Pyrroline-5-carboxylate + H2O (R03314). Non-enzymatic.
4) (S)-1-Pyrroline-5-carboxylate <=> L-Proline. L-Proline + NADP+ <=> (S)-1-Pyrroline-5-carboxylate + NADPH + H+ (R01251, EC 1.5.1.2). Catalysed by pyrroline-5-carboxylate reductase: U737_20650.

Proline degradation, proline => glutamate (module M00970, complete in this genome):
1) L-Proline => (S)-1-Pyrroline-5-carboxylate. L-Proline + Quinone <=> (S)-1-Pyrroline-5-carboxylate + Hydroquinone (R01253, EC 1.5.5.2). Catalysed by RHH-type transcriptional regulator, proline utilization regulon repressor / proline dehydrogenase / delta 1-pyrroline-5-carboxylate dehydrogenase: putA (U737_07795).
2) (S)-1-Pyrroline-5-carboxylate <=> L-Glutamate 5-semialdehyde. L-Glutamate 5-semialdehyde <=> (S)-1-Pyrroline-5-carboxylate + H2O (R03314). Non-enzymatic.
3) L-Glutamate 5-semialdehyde => L-Glutamate. L-Glutamate 5-semialdehyde + NADP+ + H2O <=> L-Glutamate + NADPH + H+ (R13148, EC 1.2.1.88). Catalysed by RHH-type transcriptional regulator, proline utilization regulon repressor / proline dehydrogenase / delta 1-pyrroline-5-carboxylate dehydrogenase: putA.

Proline metabolism (module M00972, partly present):
1) L-Ornithine <=> L-Glutamate 5-semialdehyde. L-Ornithine + 2-Oxoglutarate <=> L-Glutamate 5-semialdehyde + L-Glutamate (R00667, EC 2.6.1.13). Catalysed by ornithine--oxo-acid transaminase: U737_05040.
2) L-Glutamate 5-semialdehyde <=> (S)-1-Pyrroline-5-carboxylate. L-Glutamate 5-semialdehyde <=> (S)-1-Pyrroline-5-carboxylate + H2O (R03314). Non-enzymatic.
3) (S)-1-Pyrroline-5-carboxylate <=> L-Proline. L-Proline + NAD+ <=> (S)-1-Pyrroline-5-carboxylate + NADH + H+ (R01248, EC 1.5.1.2). Catalysed by pyrroline-5-carboxylate reductase: U737_20650. Alternatively: Reaction R01251 (U737_20650), as in step 4 of module M00015.
4) L-Proline => (S)-1-Pyrroline-5-carboxylate. Reaction R01253 (putA), as in step 1 of module M00970.

Polyamine biosynthesis, arginine => agmatine => putrescine => spermidine (module M00133, partly present):
1) L-Arginine => Agmatine. L-Arginine <=> Agmatine + CO2 (R00566, EC 4.1.1.19). Catalysed by arginine decarboxylase: U737_22830.
2) Agmatine => Putrescine. Reaction R01157. No gene is listed for this step.
3) New starting compound: S-Adenosyl-L-methionine => S-Adenosylmethioninamine. S-Adenosyl-L-methionine + H+ <=> S-Adenosylmethioninamine + CO2 (R00178, EC 4.1.1.50). Catalysed by S-adenosylmethionine decarboxylase: speD (U737_01310).
4) S-Adenosylmethioninamine + Putrescine => Spermidine. S-Adenosylmethioninamine + Putrescine <=> 5'-Methylthioadenosine + Spermidine (R01920, EC 2.5.1.16). Catalysed by spermidine synthase: U737_10430, U737_22835.

Further reactions:
N-Acetylputrescine => N4-Acetylaminobutanal. N-Acetylputrescine + H2O + Oxygen <=> N4-Acetylaminobutanal + Ammonia + Hydrogen peroxide (R04025, EC 1.4.3.4). Catalysed by monoamine oxidase: U737_06805, U737_10445.
4-Guanidinobutanamide => 4-Guanidinobutanoate. 4-Guanidinobutanamide + H2O <=> 4-Guanidinobutanoate + Ammonia (R03180, EC 3.5.1.4). Catalysed by amidase: U737_12670.
N-Carbamoylputrescine => Putrescine. N-Carbamoylputrescine + H2O <=> Putrescine + CO2 + Ammonia (R01152, EC 3.5.1.53). Catalysed by N-carbamoylputrescine amidase: U737_21205.
Carboxyspermidine => Spermidine. Carboxyspermidine <=> Spermidine + CO2 (R09081, EC 4.1.1.96). Catalysed by carboxynorspermidine decarboxylase: U737_07860.
Creatinine => N-Methylhydantoin. Creatinine + H2O <=> N-Methylhydantoin + Ammonia (R02922, EC 3.5.4.21). Catalysed by cytosine/creatinine deaminase: U737_24030.
L-Glutamate 5-semialdehyde => L-Glutamate. L-Glutamate 5-semialdehyde + NAD+ + H2O <=> L-Glutamate + NADH + H+ (R00245, EC 1.2.1.88). Catalysed by RHH-type transcriptional regulator, proline utilization regulon repressor / proline dehydrogenase / delta 1-pyrroline-5-carboxylate dehydrogenase: putA.
(S)-1-Pyrroline-5-carboxylate => L-Glutamate. (S)-1-Pyrroline-5-carboxylate + NAD+ + 2 H2O <=> L-Glutamate + NADH + H+ (R00707, EC 1.2.1.88). Catalysed by RHH-type transcriptional regulator, proline utilization regulon repressor / proline dehydrogenase / delta 1-pyrroline-5-carboxylate dehydrogenase: putA.
L-1-Pyrroline-3-hydroxy-5-carboxylate => Hydroxyproline. Hydroxyproline + NAD+ <=> L-1-Pyrroline-3-hydroxy-5-carboxylate + NADH + H+ (R03291, EC 1.5.1.2). Catalysed by pyrroline-5-carboxylate reductase: U737_20650.
L-1-Pyrroline-3-hydroxy-5-carboxylate => Hydroxyproline. Hydroxyproline + NADP+ <=> L-1-Pyrroline-3-hydroxy-5-carboxylate + NADPH + H+ (R03293, EC 1.5.1.2). Catalysed by pyrroline-5-carboxylate reductase: U737_20650.
L-4-Hydroxyglutamate semialdehyde => L-erythro-4-Hydroxyglutamate. L-erythro-4-Hydroxyglutamate + NADH + H+ <=> L-4-Hydroxyglutamate semialdehyde + NAD+ + H2O (R05051, EC 1.2.1.88). Catalysed by RHH-type transcriptional regulator, proline utilization regulon repressor / proline dehydrogenase / delta 1-pyrroline-5-carboxylate dehydrogenase: putA.
L-erythro-4-Hydroxyglutamate => (4R)-4-Hydroxy-2-oxoglutarate. L-erythro-4-Hydroxyglutamate + 2-Oxoglutarate <=> (4R)-4-Hydroxy-2-oxoglutarate + L-Glutamate (R05052, EC 2.6.1.1). Catalysed by aspartate aminotransferase: U737_11770.
L-erythro-4-Hydroxyglutamate => (4R)-4-Hydroxy-2-oxoglutarate. D-Aspartate + (4R)-4-Hydroxy-2-oxoglutarate <=> Oxaloacetate + L-erythro-4-Hydroxyglutamate (R05053, EC 2.6.1.21). Catalysed by D-alanine transaminase: U737_18615.
L-1-Pyrroline-3-hydroxy-5-carboxylate => L-erythro-4-Hydroxyglutamate. L-1-Pyrroline-3-hydroxy-5-carboxylate + NAD+ + 2 H2O <=> L-erythro-4-Hydroxyglutamate + NADH + H+ (R04444, EC 1.2.1.88). Catalysed by RHH-type transcriptional regulator, proline utilization regulon repressor / proline dehydrogenase / delta 1-pyrroline-5-carboxylate dehydrogenase: putA.
L-1-Pyrroline-3-hydroxy-5-carboxylate => L-erythro-4-Hydroxyglutamate. L-1-Pyrroline-3-hydroxy-5-carboxylate + NADP+ + 2 H2O <=> L-erythro-4-Hydroxyglutamate + NADPH + H+ (R04445, EC 1.2.1.88). Catalysed by RHH-type transcriptional regulator, proline utilization regulon repressor / proline dehydrogenase / delta 1-pyrroline-5-carboxylate dehydrogenase: putA.
Peptide => L-Proline. Peptide + H2O <=> L-Proline + Peptide (R00135, EC 3.4.11.5). Catalysed by proline iminopeptidase: pip (U737_21910).
Carboxynorspermidine => Norspermidine. Carboxynorspermidine <=> Norspermidine + CO2 (R09082, EC 4.1.1.96). Catalysed by carboxynorspermidine decarboxylase: U737_07860.

Modules complete in this genome:
Proline biosynthesis, glutamate => proline (M00015)
Proline degradation, proline => glutamate (M00970)
